# Nicotinate and nicotinamide metabolism - Methanothrix harundinacea
KEGG pathway mhi00760
Organism: Methanothrix harundinacea (Prokaryotes > Archaea > Methanobacteriota > Methanothrix)
The steps and any description are KEGG's general ones. This genome's genes are matched to them by orthology.
Class: Metabolism > Metabolism of cofactors and vitamins

NAD biosynthesis, aspartate => quinolinate => NAD (module M00115, partly present)
1. L-Aspartate => Iminoaspartate. L-Aspartate + NAD+ <=> Iminoaspartate + NADH + H+ (R07410, EC 1.4.1.21). Catalysed by aspartate dehydrogenase: Mhar_0006. Alternatively: L-Aspartate + NADP+ <=> Iminoaspartate + NADPH + H+ (R07407, EC 1.4.1.21). Catalysed by aspartate dehydrogenase: Mhar_0006.
2. Iminoaspartate => Quinolinate. Quinolinate + 2 H2O + Orthophosphate <=> Iminoaspartate + Glycerone phosphate (R04292, EC 2.5.1.72). Catalysed by quinolinate synthase: Mhar_1331.
3. Quinolinate => Nicotinate D-ribonucleotide. Nicotinate D-ribonucleotide + Diphosphate + CO2 <=> Quinolinate + 5-Phospho-alpha-D-ribose 1-diphosphate (R03348, EC 2.4.2.19). Catalysed by nicotinate-nucleotide pyrophosphorylase (carboxylating): Mhar_0005.
4. Nicotinate D-ribonucleotide <=> Deamino-NAD+. ATP + Nicotinate D-ribonucleotide <=> Diphosphate + Deamino-NAD+ (R03005, EC 2.7.7.1). Catalysed by nicotinamide-nucleotide adenylyltransferase: Mhar_0857.
5. Deamino-NAD+ => NAD+. ATP + Deamino-NAD+ + Ammonia <=> AMP + Diphosphate + NAD+ (R00189, EC 6.3.1.5). Catalysed by NAD+ synthase: Mhar_1490.

Further reactions
  Succinate semialdehyde => Succinate. Succinate semialdehyde + NAD+ + H2O <=> Succinate + NADH + H+ (R00713, EC 1.2.1.16). Catalysed by succinate-semialdehyde dehydrogenase / glutarate-semialdehyde dehydrogenase: Mhar_1347.
  Succinate semialdehyde => Succinate. Succinate semialdehyde + NADP+ + H2O <=> Succinate + NADPH + H+ (R00714, EC 1.2.1.16, 1.2.1.79). Catalysed by succinate-semialdehyde dehydrogenase / glutarate-semialdehyde dehydrogenase: Mhar_1347.
  Nicotinate D-ribonucleotide => Nicotinate D-ribonucleoside. Nicotinate D-ribonucleotide + H2O <=> Nicotinate D-ribonucleoside + Orthophosphate (R03346, EC 3.1.3.5). Catalysed by 5'-nucleotidase: Mhar_1257; 5'/3'-nucleotidase: Mhar_1791.
  Nicotinamide => Nicotinate. Nicotinamide + H2O <=> Nicotinate + Ammonia (R01268, EC 3.5.1.19). Catalysed by nicotinamidase/pyrazinamidase: Mhar_1752.
  Nicotinamide D-ribonucleotide <=> NAD+. ATP + Nicotinamide D-ribonucleotide <=> Diphosphate + NAD+ (R00137, EC 2.7.7.1). Catalysed by nicotinamide-nucleotide adenylyltransferase: Mhar_0857.
  NAD+ => NADP+. ATP + NAD+ <=> ADP + NADP+ (R00104, EC 2.7.1.23). Catalysed by NAD+ kinase: Mhar_1677.
  Nicotinamide D-ribonucleotide => Nicotinamide-beta-riboside. Nicotinamide D-ribonucleotide + H2O <=> Nicotinamide-beta-riboside + Orthophosphate (R02323, EC 3.1.3.5). Catalysed by 5'-nucleotidase: Mhar_1257; 5'/3'-nucleotidase: Mhar_1791.
